Pathway: Xylene degradation - Neotabrizicola shimadae
KEGG pathway nsm00622
Organism: Neotabrizicola shimadae (Prokaryotes > Bacteria > Alphaproteobacteria > Neotabrizicola)
Genes are placed on KEGG's reference pathway by orthology. The organism may not use every step.
Class: Metabolism > Xenobiotics biodegradation and metabolism

Reactions:
- 4-Methylcatechol => 2-Hydroxy-5-methyl-cis,cis-muconic semialdehyde. 4-Methylcatechol + Oxygen <=> 2-Hydroxy-5-methyl-cis,cis-muconic semialdehyde (R05295, EC 1.13.11.2). Catalysed by catechol 2,3-dioxygenase: JO391_10600.
- 2-Hydroxy-5-methyl-cis,cis-muconate <=> 2-Oxo-5-methyl-cis-muconate (R05389, EC 5.3.2.6). Catalysed by 4-oxalocrotonate tautomerase: JO391_11665.
- 2,3-Dihydroxytoluene => 2-Hydroxy-6-keto-2,4-heptadienoate. 2,3-Dihydroxytoluene + Oxygen <=> 2-Hydroxy-6-keto-2,4-heptadienoate (R04089, EC 1.13.11.2). Catalysed by catechol 2,3-dioxygenase: JO391_10600.
